Organism: Solanum tuberosum
Source: MapMan bin assignment (Mercator4 v7, UniTato)

Genes assigned to this bin (1):
- Soltu.DM.01G030940

MapMan bin: 23 > 6 > 1
Identifier: 23.6.1
Parent bin: Protein translocation > plasmodesmata intercellular trafficking
